5-phospho-alpha-D-ribose 1-diphosphate biosynthesis in Desulfovibrio piger

Class: Metabolic intermediate biosynthesis. Proteins placed by automatic annotation (unreviewed entries).

Sub-pathway: 5-phospho-alpha-D-ribose 1-diphosphate from D-ribose 5-phosphate (route I)
Step 1 of 1: ribose-phosphate diphosphokinase (EC 2.7.6.1). Genes: prs (DESPIGER_0585, A0A1K1LG83)
  D-ribose 5-phosphate + ATP = 5-phospho-alpha-D-ribose 1-diphosphate + AMP + H(+) [RHEA:15609]

Sub-pathway: 5-phospho-alpha-D-ribose 1-diphosphate from D-ribose 5-phosphate (route II)
Step 3 of 3: ribose 1,5-bisphosphate phosphokinase (EC 2.7.4.23). Genes: phnN (DESPIGER_0620, A0A1K1LCS2)
  alpha-D-ribose 1,5-bisphosphate + ATP = 5-phospho-alpha-D-ribose 1-diphosphate + ADP [RHEA:20109]
